Organism: Coffea canephora
Source: MapMan bin assignment (PLAZA 5.0)

Biosynthesis (6):
Cc10_g07770, Cc07_g07470, Cc02_g36960, Cc06_g00010, Cc02_g20330, Cc02_g37370

Modification and degradation (54):
Cc00_g22540, Cc04_g00700, Cc02_g17420, Cc02_g01620, Cc03_g01530, Cc02_g11590, Cc00_g13750, Cc02_g11600, Cc00_g32140, Cc02_g24200, Cc07_g18080, Cc01_g21820, Cc00_g25010, Cc03_g14640, Cc00_g27520, Cc00_g28760, Cc02_g34390, Cc00_g13730, Cc03_g01520, Cc02_g04910, Cc04_g00690, Cc02_g24210, Cc03_g07760, Cc00_g33030, Cc06_g12810,
Cc11_g08190, Cc00_g02910, Cc02_g34380, Cc07_g10430, Cc02_g37490, Cc03_g09370, Cc03_g00750, Cc05_g14800, Cc06_g12670, Cc02_g24190, Cc05_g13320, Cc00_g13090, Cc07_g20280, Cc11_g04920, Cc04_g00680, Cc00_g13760, Cc05_g02490, Cc07_g07890, Cc06_g10570, Cc11_g04940, Cc08_g12430, Cc03_g01510, Cc02_g04150, Cc00_g13740, Cc06_g04690,
Cc07_g18090, Cc00_g22370, Cc11_g00160, Cc11_g04910

MapMan bin: Cell wall organisation > pectin > homogalacturonan
Identifier: 21.3.1
Parent bin: Cell wall organisation > pectin
Child terms with annotated genes: Cell wall organisation > pectin > homogalacturonan > biosynthesis (6); Cell wall organisation > pectin > homogalacturonan > modification and degradation (54)
